Organism: Fragaria vesca
Source: MapMan bin assignment (PLAZA 5.0)

Subunit alpha (2):
FvH4_7g24230, FvH4_3g38350

Subunit beta (1):
FvH4_4g33060

MapMan bin: Amino acid metabolism > biosynthesis > shikimate family > tryptophan > anthranilate synthase heterodimer
Identifier: 4.1.5.3.1
Parent bin: Amino acid metabolism > biosynthesis > shikimate family > tryptophan
Child terms with annotated genes: Amino acid metabolism > biosynthesis > shikimate family > tryptophan > anthranilate synthase heterodimer > subunit alpha (2); Amino acid metabolism > biosynthesis > shikimate family > tryptophan > anthranilate synthase heterodimer > subunit beta (1)
